Organism: Polaribacter pectinis. Proteins placed by automatic annotation (unreviewed entries).

Sub-pathway: D-alanine from L-alanine
Step 1 of 1: alanine racemase (EC 5.1.1.1). Genes: alr (H9W90_14945, A0A7G9LA14)
  L-alanine = D-alanine [RHEA:20249]

Pathway: D-alanine biosynthesis (amino-acid biosynthesis) in Polaribacter pectinis.
